# Lipopolysaccharide biosynthesis - Myxococcus faecalis
KEGG pathway mfae00540
Organism: Myxococcus faecalis (Prokaryotes > Bacteria > Myxococcota > Myxococcus)
Derived from the reference map by orthology, which does not show that the pathway is active here.
Only part of this genome's gene assignments is listed here.
Class: Metabolism > Glycan biosynthesis and metabolism

KDO2-lipid A biosynthesis, Raetz pathway, LpxL-LpxM type (module M00060, partly present):
(1) UDP-N-acetyl-alpha-D-glucosamine => UDP-3-O-(3-hydroxytetradecanoyl)-N-acetylglucosamine. (3R)-3-Hydroxytetradecanoyl-[acyl-carrier protein] + UDP-N-acetyl-alpha-D-glucosamine <=> Acyl-carrier protein + UDP-3-O-(3-hydroxytetradecanoyl)-N-acetylglucosamine (R04567, EC 2.3.1.129). Catalysed by UDP-N-acetylglucosamine acyltransferase: lpxA (VZP55_26035).
(2) UDP-3-O-(3-hydroxytetradecanoyl)-N-acetylglucosamine => UDP-3-O-(3-hydroxytetradecanoyl)-D-glucosamine. UDP-3-O-(3-hydroxytetradecanoyl)-N-acetylglucosamine + H2O <=> UDP-3-O-(3-hydroxytetradecanoyl)-D-glucosamine + Acetate (R04587, EC 3.5.1.108). Catalysed by UDP-3-O-[3-hydroxymyristoyl] N-acetylglucosamine deacetylase: lpxC (VZP55_24805).
(3) UDP-3-O-(3-hydroxytetradecanoyl)-D-glucosamine => UDP-2,3-bis(3-hydroxytetradecanoyl)glucosamine. UDP-3-O-(3-hydroxytetradecanoyl)-D-glucosamine + (3R)-3-Hydroxytetradecanoyl-[acyl-carrier protein] <=> UDP-2,3-bis(3-hydroxytetradecanoyl)glucosamine + Acyl-carrier protein (R04550, EC 2.3.1.191). Catalysed by UDP-3-O-[3-hydroxymyristoyl] glucosamine N-acyltransferase: lpxD (VZP55_26025).
(4) UDP-2,3-bis(3-hydroxytetradecanoyl)glucosamine => Lipid X. Reaction R04549.
(5) UDP-2,3-bis(3-hydroxytetradecanoyl)glucosamine + Lipid X => Lipid A disaccharide. UDP-2,3-bis(3-hydroxytetradecanoyl)glucosamine + Lipid X <=> UDP + Lipid A disaccharide (R04606, EC 2.4.1.182). Catalysed by lipid-A-disaccharide synthase: lpxB (VZP55_26065).
(6) Lipid A disaccharide => 2,3,2'3'-Tetrakis(3-hydroxytetradecanoyl)-D-glucosaminyl-1,6-beta-D-glucosamine 1,4'-bisphosphate. ATP + Lipid A disaccharide <=> ADP + 2,3,2'3'-Tetrakis(3-hydroxytetradecanoyl)-D-glucosaminyl-1,6-beta-D-glucosamine 1,4'-bisphosphate (R04657, EC 2.7.1.130). Catalysed by tetraacyldisaccharide 4'-kinase: lpxK (VZP55_26100).
(7) 2,3,2'3'-Tetrakis(3-hydroxytetradecanoyl)-D-glucosaminyl-1,6-beta-D-glucosamine 1,4'-bisphosphate => 3-Deoxy-D-manno-octulosonyl-lipid IV(A). Reaction R04658.
(8) 3-Deoxy-D-manno-octulosonyl-lipid IV(A) => KDO2-lipid IVA. Reaction R05074.
(9) KDO2-lipid IVA => Lauroyl-KDO2-lipid IV(A). Reaction R05146.
(10) Lauroyl-KDO2-lipid IV(A) => KDO2-lipid A. Reaction R05075.
